Organism: Triticum dicoccoides
Source: MapMan bin assignment (PLAZA 5.0)

Genes assigned to this bin (8):
TRIDC7AG075140, TRIDC5AG045170, LOC119311150, LOC119304981, TRIDC5AG000750, TRIDC4AG023710, TRIDC6BG027290, TRIDC7BG071600

MapMan bin: Lipid metabolism > phytosterol biosynthesis > phytosterol C4-demethylation complex > 3-beta hydroxysteroid dehydrogenase component CSD
Identifier: 5.5.2.3
Parent bin: Lipid metabolism > phytosterol biosynthesis > phytosterol C4-demethylation complex
